# Tryptophan metabolism - Chitinophaga sp. MD30
KEGG pathway chim00380
Organism: Chitinophaga sp. MD30 (Prokaryotes > Bacteria > Bacteroidota > Chitinophaga)
Derived from the reference map by orthology, which does not show that the pathway is active here.
Class: Metabolism > Amino acid metabolism

Reactions:
L-Tryptophan => L-Formylkynurenine. L-Tryptophan + Oxygen <=> L-Formylkynurenine (R00678, EC 1.13.11.11). Catalysed by tryptophan 2,3-dioxygenase: CK934_06300.
3-Hydroxy-L-kynurenine => 3-Hydroxyanthranilate. 3-Hydroxy-L-kynurenine + H2O <=> 3-Hydroxyanthranilate + L-Alanine (R02668, EC 3.7.1.3). Catalysed by kynureninase: kynU (CK934_07140).
3-Hydroxyanthranilate => Cinnavalininate. 2 3-Hydroxyanthranilate + 4 Oxygen <=> Cinnavalininate + 2 Superoxide + 2 Hydrogen peroxide + 2 H+ (R02670, EC 1.11.1.21, 1.11.1.6). Catalysed by catalase: katE (CK934_08610), CK934_14450; catalase-peroxidase: katG (CK934_17335).
Indole-3-acetaldehyde => Indole-3-acetate. Indole-3-acetaldehyde + NAD+ + H2O <=> Indole-3-acetate + NADH + H+ (R02678, EC 1.2.1.3). Catalysed by aldehyde dehydrogenase (NAD+): CK934_01045, CK934_03185.
L-Formylkynurenine => Formylanthranilate. L-Formylkynurenine + H2O <=> Formylanthranilate + L-Alanine (R03936, EC 3.7.1.3). Catalysed by kynureninase: kynU.
L-Kynurenine => Anthranilate. L-Kynurenine + H2O <=> Anthranilate + L-Alanine (R00987, EC 3.7.1.3). Catalysed by kynureninase: kynU.
2-Oxoadipate => Glutaryl-CoA. 2-Oxoadipate + CoA + NAD+ <=> Glutaryl-CoA + CO2 + NADH + H+ (R01933, EC 1.2.1.-). Catalysed by dihydrolipoyl dehydrogenase: lpdA (CK934_00675), lpdA (CK934_25255), lpdA (CK934_25490); 2-oxoglutarate dehydrogenase E2 component (dihydrolipoamide succinyltransferase): CK934_12870, CK934_28250.
Glutaryl-CoA => Crotonoyl-CoA. Glutaryl-CoA + Electron-transferring flavoprotein <=> Crotonoyl-CoA + Reduced electron-transferring flavoprotein + CO2 (R02488, EC 1.3.8.6). Catalysed by glutaryl-CoA dehydrogenase: CK934_23130, CK934_26605.
Crotonoyl-CoA => (S)-3-Hydroxybutanoyl-CoA. (S)-3-Hydroxybutanoyl-CoA <=> Crotonoyl-CoA + H2O (R03026, EC 4.2.1.17). Catalysed by enoyl-CoA hydratase: CK934_25405.
Acetoacetyl-CoA => Acetyl-CoA. 2 Acetyl-CoA <=> CoA + Acetoacetyl-CoA (R00238, EC 2.3.1.9). Catalysed by acetyl-CoA C-acetyltransferase: CK934_12685, CK934_21290.
5-Hydroxyindoleacetaldehyde => 5-Hydroxyindoleacetate. 5-Hydroxyindoleacetaldehyde + NAD+ + H2O <=> 5-Hydroxyindoleacetate + H+ + NADH (R04903, EC 1.2.1.3). Catalysed by aldehyde dehydrogenase (NAD+): CK934_01045, CK934_03185.

Compounds on the reference map, across all species:
Acetyl-CoA; L-Tryptophan; Anthranilate; 2-Oxoadipate; L-Kynurenine; Indolepyruvate; Acetoacetyl-CoA; Tryptamine; Indole; Glutaryl-CoA; 3-Hydroxyanthranilate; Indole-3-acetaldehyde; 5-Hydroxy-L-tryptophan; Serotonin; Crotonoyl-CoA; Indole-3-acetate; Indole-3-ethanol; N-Acetylserotonin; 7,8-Dihydroxykynurenate; (S)-3-Hydroxybutanoyl-CoA; 7,8-Dihydro-7,8-dihydroxykynurenate; 4-(2-Aminophenyl)-2,4-dioxobutanoate; Melatonin; 4-Hydroxy-2-quinolinecarboxylic acid; 2-Aminophenol; 2-Aminophenoxazin-3-one; N-Acetylisatin; 2-Aminomuconate; N-Acetylindoxyl; Xanthurenic acid; (Indol-3-yl)acetamide; L-Formylkynurenine; 2,3-Dihydroxyindole; Indole-3-acetaldehyde oxime; 3-Indoleacetonitrile; 3-Hydroxy-L-kynurenine; (Indol-3-yl)glycolaldehyde; gamma-Oxalocrotonate; 2-Formylaminobenzaldehyde; Quinolinate; 2-Aminomuconate semialdehyde; 2-Amino-3-carboxymuconate semialdehyde; 5-Hydroxyindoleacetaldehyde; 5-Hydroxyindoleacetate; 3-Hydroxykynurenamine; 4,8-Dihydroxyquinoline; 5-Hydroxykynurenamine; 4,6-Dihydroxyquinoline; Cinnavalininate; 5-(3'-Carboxy-3'-oxopropenyl)-4,6-dihydroxypicolinate; Formyl-N-acetyl-5-methoxykynurenamine; 6-Hydroxymelatonin; 3-Methylindolepyruvate; 4-(2-Amino-3-hydroxyphenyl)-2,4-dioxobutanoate; 5-Hydroxyindolepyruvate; Formyl-5-hydroxykynurenamine; 5-Hydroxy-N-formylkynurenine; 5-Hydroxykynurenine; 4-(2-Amino-5-hydroxyphenyl)-2,4-dioxobutanoate; Formylanthranilate; 5-(2'-Formylethyl)-4,6-dihydroxypicolinate; 5-(2'-Carboxyethyl)-4,6-dihydroxypicolinate; 5-(3'-Carboxy-3'-oxopropyl)-4,6-dihydroxypicolinate; Indoxyl; 5-Methoxytryptamine; 5-Methoxyindoleacetate; 6-Hydroxykynurenate; 8-Methoxykynurenate; 3-Methoxyanthranilate; 5-Hydroxyindoleacetylglycine; 3-Methyldioxyindole; 2-Formaminobenzoylacetate; Glucobrassicin; N-Methylserotonin; N-Methyltryptamine; Skatole; Picolinic acid; Indolylmethylthiohydroximate; Indolylmethyl-desulfoglucosinolate; S-(Indolylmethylthiohydroximoyl)-L-cysteine; N-Hydroxyl-tryptamine; (R)-(Indol-3-yl)lactate; 2-Oxoindole-3-acetate; Didemethylasterriquinone D

Related pathways:
Glycolysis / Gluconeogenesis; Benzoate degradation; Phenylalanine, tyrosine and tryptophan biosynthesis; Aminobenzoate degradation; Nicotinate and nicotinamide metabolism
